# Lgi4
Organism: Rattus norvegicus

Receptors in cell-cell communication lists:
1. Adam11: listed by ConnectomeDB2025; inferred from the human pair; PMID 18974846, 20220021
2. Adam22: listed by ConnectomeDB2025; inferred from the human pair; PMID 18974846, 20220021
3. Adam23: listed by ConnectomeDB2025; inferred from the human pair; PMID 18974846, 20220021